AMP biosynthesis via de novo pathway in Shewanella maritima

Class: Purine metabolism. Proteins placed by automatic annotation (unreviewed entries).

Sub-pathway: AMP from IMP
Step 1 of 2: adenylosuccinate synthase (EC 6.3.4.4). Genes: purA (EXU30_06800, A0A411PFR1)
  IMP + L-aspartate + GTP = N(6)-(1,2-dicarboxyethyl)-AMP + GDP + phosphate + 2 H(+) [RHEA:15753]
Step 2 of 2: adenylosuccinate lyase (EC 4.3.2.2). Genes: EXU30_19135 (A0A411PLZ0)
  (2S)-2-[5-amino-1-(5-phospho-beta-D-ribosyl)imidazole-4-carboxamido]succinate = 5-amino-1-(5-phospho-beta-D-ribosyl)imidazole-4-carboxamide + fumarate [RHEA:23920]
  N(6)-(1,2-dicarboxyethyl)-AMP = fumarate + AMP [RHEA:16853]
